FOXO-mediated transcription of cell cycle genes

Organism: Caenorhabditis elegans
Source: Reactome R-CEL-9617828

Inferred computationally, by protein orthology, from the curated human pathway; names of forms and residue numbers follow that pathway's proteins.

References, PMID: 10783894, 12048180, 18787071, 15084259, 17353275, 14966295, 11094066, 15458387, 24047697, 14734530, 11964479, 16885393, 21159781, 16493026, 21196578, 18444242, 18375530, 25843800, 24452601, 23580232, 23918930, 11884591

Part of: FOXO-mediated transcription

Steps:

1. FOXO1,FOXO3,FOXO4 bind p-2S-SMAD2/3:SMAD4
Equation: daf-16(1-655) + p-2S-SMAD2,3:SMAD4 → FOXO1,FOXO3,FOXO4:p-2S-SMAD2/3:SMAD4
Compartment: nucleoplasm
Where:
  p-2S-SMAD2,3:SMAD4 = any of p-2S-SMAD3:p-2S-SMAD3:SMAD4, p-2S-SMAD2:p-2S-SMAD2:SMAD4, p-2S-SMAD2:p-2S-SMAD3:SMAD4
  p-2S-SMAD3:p-2S-SMAD3:SMAD4 = complex of 2 phospho-daf-8 {O-phospho-L-serine at 423, O-phospho-L-serine at 425}, Homologues of SMAD4
  Homologues of SMAD4 = any of SMAD4 (sma-4), daf-3
  p-2S-SMAD2:p-2S-SMAD2:SMAD4 = complex of Homologues of SMAD4, 2 phospho-daf-8 {O-phospho-L-serine at 465, O-phospho-L-serine at 467}
  p-2S-SMAD2:p-2S-SMAD3:SMAD4 = complex of phospho-daf-8 {O-phospho-L-serine at 423, O-phospho-L-serine at 425}, Homologues of SMAD4, phospho-daf-8 {O-phospho-L-serine at 465, O-phospho-L-serine at 467}
  FOXO1,FOXO3,FOXO4:p-2S-SMAD2/3:SMAD4 = complex of daf-16(1-655), p-2S-SMAD2,3:SMAD4
References, PMID: 15084259
Follows, from another pathway: The SMAD2/3:SMAD4 complex transfers to the nucleus (in Signaling by NODAL)

Participating genes (4): daf-16, daf-3, daf-8, sma-4